# Homologous recombination - Paenibacillus pabuli
KEGG pathway ppab03440
Organism: Paenibacillus pabuli (Prokaryotes > Bacteria > Bacilli > Paenibacillus)
Genes are placed on KEGG's reference pathway by orthology. The organism may not use every step.
Class: Genetic Information Processing > Replication and repair

Genes
  recJ (KET34_27480): single-stranded-DNA-specific exonuclease RecJ [K07462; EC 3.1.-.-]
  ssb (KET34_34195): single-stranded DNA-binding protein [K03111]
  recF (KET34_00020): DNA replication/repair protein RecF [K03629]
  recO (KET34_24425): DNA repair protein RecO [K03584]
  recR (KET34_00640): recombination mediator RecR [K06187]
  recA (KET34_12990): recombinase RecA [K03553]
  polA (KET34_10570): DNA polymerase I [K02335; EC 2.7.7.7]
  ruvA (KET34_27545): Holliday junction branch migration protein RuvA [K03550]
  ruvB (KET34_27540): Holliday junction branch migration DNA helicase RuvB [K03551; EC 5.6.2.4]
  ruvC (KET34_27550): crossover junction endodeoxyribonuclease RuvC [K01159; EC 3.1.21.10]
  recG (KET34_23405): ATP-dependent DNA helicase RecG [K03655; EC 5.6.2.4]
  KET34_12820: PolC-type DNA polymerase III [K03763; EC 2.7.7.7]
  dnaN (KET34_00010): DNA polymerase III subunit beta [K02338; EC 2.7.7.7]
  dnaX (KET34_00630): DNA polymerase III subunit gamma/tau [K02343; EC 2.7.7.7]
  holA (KET34_24635): DNA polymerase III subunit delta [K02340; EC 2.7.7.7]
  holB (KET34_00110): DNA polymerase III subunit delta' [K02341; EC 2.7.7.7]
  KET34_11605: 3'-5' exoribonuclease [K02342; EC 2.7.7.7]
  KET34_14090: 3'-5' exonuclease [K02342; EC 2.7.7.7]
  priA (KET34_23485): primosomal protein N' [K04066; EC 5.6.2.4]
